Cationic antimicrobial peptide (CAMP) resistance - Microbulbifer spongiae
KEGG pathway mspn01503
Organism: Microbulbifer spongiae (Prokaryotes > Bacteria > other Gammaproteobacteria > Microbulbifer)
The steps and any description are KEGG's general ones. This genome's genes are matched to them by orthology.
Only part of this genome's gene assignments is listed here.
Class: Human Diseases > Drug resistance: antimicrobial

## Interactions and regulation (reference wiring, genes placed by orthology)
* Key: -> activation, -| inhibition, => induced expression, =| repressed expression, --- binding, -+- dissociation, ..> indirect effect, -/- lost interaction, ... state change.
* C18G peptide -> M8T91_05220 [phoQ]
* lpxA -> KDO2-lipid A

## Genes
* lpxA (M8T91_07350): UDP-N-acetylglucosamine acyltransferase [K00677; EC 2.3.1.129]
* M8T91_05220: ATP-binding protein [K07637; EC 2.7.13.3]
* M8T91_01755: efflux RND transporter permease subunit [K18138]
* M8T91_10895: multidrug efflux RND transporter permease subunit [K18138]
